(R)-pantothenate biosynthesis in Catellatospora methionotrophica

Class: Cofactor biosynthesis. Proteins placed by automatic annotation (unreviewed entries).

Sub-pathway: beta-alanine from L-aspartate
Step 1 of 1: aspartate 1-decarboxylase (EC 4.1.1.11). Genes: panD (Cme02nite_27170, A0A8J3LKH4)
  L-aspartate + H(+) = beta-alanine + CO2 [RHEA:19497]

Sub-pathway: (R)-pantothenate from (R)-pantoate and beta-alanine
Step 1 of 1: pantoate--beta-alanine ligase (AMP-forming) (EC 6.3.2.1). Genes: panC (Cme02nite_27160, A0A8J3L9U6)
  (R)-pantoate + beta-alanine + ATP = (R)-pantothenate + AMP + diphosphate + H(+) [RHEA:10912]
